L-lysine biosynthesis via DAP pathway in Labedella endophytica

Class: Amino-acid biosynthesis. Proteins placed by automatic annotation (unreviewed entries).

Sub-pathway: (S)-tetrahydrodipicolinate from L-aspartate
Step 1 of 4: aspartate kinase (EC 2.7.2.4). Genes: ELQ94_08075 (A0A3S0VBC9)
  L-aspartate + ATP = 4-phospho-L-aspartate + ADP [RHEA:23776]
Step 2 of 4: aspartate-semialdehyde dehydrogenase (EC 1.2.1.11). Genes: asd (ELQ94_08070, A0A3S0XNK1)
  L-aspartate 4-semialdehyde + phosphate + NADP(+) = 4-phospho-L-aspartate + NADPH + H(+) [RHEA:24284]
Step 3 of 4: 4-hydroxy-tetrahydrodipicolinate synthase (EC 4.3.3.7). Genes: dapA (ELQ94_06020, A0A3S0Y040)
  L-aspartate 4-semialdehyde + pyruvate = (2S,4S)-4-hydroxy-2,3,4,5-tetrahydrodipicolinate + H2O + H(+) [RHEA:34171]

Sub-pathway: LL-2,6-diaminopimelate from (S)-tetrahydrodipicolinate (succinylase route)
Step 1 of 3: 2,3,4,5-tetrahydropyridine-2,6-dicarboxylate N-succinyltransferase (EC 2.3.1.117). Genes: dapD (ELQ94_13140, A0A3S1CQS7)
  (S)-2,3,4,5-tetrahydrodipicolinate + succinyl-CoA + H2O = (S)-2-succinylamino-6-oxoheptanedioate + CoA [RHEA:17325]

Sub-pathway: DL-2,6-diaminopimelate from LL-2,6-diaminopimelate
Step 1 of 1: diaminopimelate epimerase (EC 5.1.1.7). Genes: dapF (ELQ94_05945, A0A433JRT0)
  (2S,6S)-2,6-diaminopimelate = meso-2,6-diaminopimelate [RHEA:15393]

Sub-pathway: L-lysine from DL-2,6-diaminopimelate
Step 1 of 1: diaminopimelate decarboxylase (EC 4.1.1.20). Genes: lysA (ELQ94_06525, A0A3S0VTR5)
  meso-2,6-diaminopimelate + H(+) = L-lysine + CO2 [RHEA:15101]
